Phosphatidylserine biosynthesis in Chordeiles acutipennis

Class: Phospholipid metabolism. Proteins placed by automatic annotation (unreviewed entries).

Member: L-serine-phosphatidylethanolamine phosphatidyltransferase (EC 2.7.8.29). Genes: Ptdss1_1 (CHOACU_R06790, A0A7L0UI48)
  a 1,2-diacyl-sn-glycero-3-phosphoethanolamine + L-serine = a 1,2-diacyl-sn-glycero-3-phospho-L-serine + ethanolamine [RHEA:27606]
  1-octadecanoyl-2-(4Z,7Z,10Z,13Z,16Z,19Z-docosahexaenoyl)-sn-glycero-3-phosphoethanolamine + L-serine = 1-octadecanoyl-2-(4Z,7Z,10Z,13Z,16Z,19Z-docosahexaenoyl)-sn-glycero-3-phosphoserine + ethanolamine [RHEA:41492]
  1-(1Z-octadecenyl)-2-(9Z-octadecenoyl)-sn-glycero-3-phosphoethanolamine + L-serine = 1-(1Z-octadecenyl)-2-(9Z-octadecenoyl)-sn-glycero-3-phospho-L-serine + ethanolamine [RHEA:41600]
  1-octadecanoyl-2-(5Z,8Z,11Z,14Z)-eicosatetraenoyl-sn-glycero-3-phosphoethanolamine + L-serine = 1-octadecanoyl-2-(5Z,8Z,11Z,14Z)-eicosatetraenoyl-sn-glycero-3-phosphoserine + ethanolamine [RHEA:41500]
  1-hexadecanoyl-2-(9Z-octadecenoyl)-sn-glycero-3-phosphoethanolamine + L-serine = 1-hexadecanoyl-2-(9Z-octadecenoyl)-sn-glycero-3-phospho-L-serine + ethanolamine [RHEA:41484]
  1-hexadecanoyl-2-(4Z,7Z,10Z,13Z,16Z,19Z-docosahexaenoyl)-sn-glycero-3-phosphoethanolamine + L-serine = 1-hexadecanoyl-2-(4Z,7Z,10Z,13Z,16Z,19Z-docosahexaenoyl)-sn-glycero-3-phosphoserine + ethanolamine [RHEA:41488]
  1-(1Z-octadecenyl)-2-(5Z,8Z,11Z,14Z- eicosatetraenoyl)-sn-glycero-3-phosphoethanolamine + L-serine = 1-(1Z-octadecenyl)-2-(5Z,8Z,11Z,14Z-eicosatetraenoyl)-sn-glycero-3-phospho-L-serine + ethanolamine [RHEA:41604]
  1-(1Z-octadecenyl)-2-(4Z,7Z,10Z,13Z,16Z,19Z-docosahexaenoyl)-sn-glycero-3-phosphoethanolamine + L-serine = 1-(1Z-octadecenyl)-2-(4Z,7Z,10Z,13Z,16Z,19Z-docosahexaenoyl)-sn-glycero-3-phospho-L-serine + ethanolamine [RHEA:41496]
  1-octadecanoyl-2-(9Z-octadecenoyl)-sn-glycero-3-phosphoethanolamine + L-serine = 1-octadecanoyl-2-(9Z-octadecenoyl)-sn-glycero-3-phospho-L-serine + ethanolamine [RHEA:40795]
Member: L-serine-phosphatidylethanolamine phosphatidyltransferase (EC 2.7.8.29). Genes: Ptdss1_0 (CHOACU_R13691, A0A7L0TQU5)
  a 1,2-diacyl-sn-glycero-3-phosphoethanolamine + L-serine = a 1,2-diacyl-sn-glycero-3-phospho-L-serine + ethanolamine [RHEA:27606]
  a 1,2-diacyl-sn-glycero-3-phosphocholine + L-serine = a 1,2-diacyl-sn-glycero-3-phospho-L-serine + choline [RHEA:45088]
